L-leucine biosynthesis in Catenovulum agarivorans DS-2

Class: Amino-acid biosynthesis. Proteins placed by automatic annotation (unreviewed entries).

Sub-pathway: L-leucine from 3-methyl-2-oxobutanoate
Step 1 of 4: 2-isopropylmalate synthase (EC 2.3.3.13). Genes: leuA (DS2_08198, W7QNA6)
  3-methyl-2-oxobutanoate + acetyl-CoA + H2O = (2S)-2-isopropylmalate + CoA + H(+) [RHEA:21524]
Step 2 of 4: 3-isopropylmalate dehydratase (EC 4.2.1.33). Genes: leuC (DS2_08208, W7QC41), leuD (DS2_08213, W7QYJ5)
  (2R,3S)-3-isopropylmalate = (2S)-2-isopropylmalate [RHEA:32287]
Step 3 of 4: 3-isopropylmalate dehydrogenase (EC 1.1.1.85). Genes: leuB (DS2_08203, W7QRE0)
  (2R,3S)-3-isopropylmalate + NAD(+) = 4-methyl-2-oxopentanoate + CO2 + NADH [RHEA:32271]
Step 4 of 4: branched-chain-amino-acid transaminase (EC 2.6.1.42). Genes: ilvE (DS2_15909, W7Q7I3)
  L-isoleucine + 2-oxoglutarate = (S)-3-methyl-2-oxopentanoate + L-glutamate [RHEA:24801]
  L-leucine + 2-oxoglutarate = 4-methyl-2-oxopentanoate + L-glutamate [RHEA:18321]
  L-valine + 2-oxoglutarate = 3-methyl-2-oxobutanoate + L-glutamate [RHEA:24813]
